A KEGG organism pathway
Organism: Alistipes sp. dk3624 (Prokaryotes > Bacteria > Bacteroidota > Alistipes)
Derived from the reference map by orthology, which does not show that the pathway is active here.

Reaction sequence 1:
1) Phosphatidate => CDP-diacylglycerol. CTP + Phosphatidate <=> Diphosphate + CDP-diacylglycerol (R01799, EC 2.7.7.41). Catalysed by phosphatidate cytidylyltransferase: GFH31_10480.
2) CDP-diacylglycerol => Phosphatidylserine. CDP-diacylglycerol + L-Serine <=> CMP + Phosphatidylserine (R01800, EC 2.7.8.8). Catalysed by CDP-diacylglycerol---serine O-phosphatidyltransferase: pssA (GFH31_05700).
3) Phosphatidylserine => Phosphatidylethanolamine. Phosphatidylserine <=> Phosphatidylethanolamine + CO2 (R02055, EC 4.1.1.65). Catalysed by phosphatidylserine decarboxylase: GFH31_10475.

Further reactions:
  1,2-Diacyl-sn-glycerol => Phosphatidate. ATP + 1,2-Diacyl-sn-glycerol <=> ADP + Phosphatidate (R02240, EC 2.7.1.107). Catalysed by diacylglycerol kinase (ATP): GFH31_06505.
  Phosphatidylcholine => 1-Acyl-sn-glycero-3-phosphocholine. Phosphatidylcholine + H2O <=> 1-Acyl-sn-glycero-3-phosphocholine + Fatty acid (R01315, EC 3.1.1.4). Catalysed by phospholipase A1/A2: GFH31_06205.
  Phosphatidylcholine => 2-Acyl-sn-glycero-3-phosphocholine. Phosphatidylcholine + H2O <=> 2-Acyl-sn-glycero-3-phosphocholine + Fatty acid (R01316, EC 3.1.1.32). Catalysed by phospholipase A1/A2: GFH31_06205.
  sn-Glycero-3-phosphocholine => sn-Glycerol 3-phosphate + Choline. sn-Glycero-3-phosphocholine + H2O <=> Choline + sn-Glycerol 3-phosphate (R01030, EC 3.1.4.46). Catalysed by glycerophosphoryl diester phosphodiesterase: GFH31_04565, GFH31_08090, GFH31_04185.
  sn-Glycerol 3-phosphate <=> Glycerone phosphate. sn-Glycerol 3-phosphate + NAD+ <=> Glycerone phosphate + NADH + H+ (R00842, EC 1.1.1.94). Catalysed by glycerol-3-phosphate dehydrogenase (NAD(P)+): GFH31_07160.
  1-Acyl-sn-glycerol 3-phosphate => Phosphatidate. Phosphatidate + CoA <=> 1-Acyl-sn-glycerol 3-phosphate + Acyl-CoA (R02241, EC 2.3.1.51). Catalysed by 1-acyl-sn-glycerol-3-phosphate acyltransferase: GFH31_09850.
  sn-Glycerol 3-phosphate <=> Glycerone phosphate. sn-Glycerol 3-phosphate + NADP+ <=> Glycerone phosphate + NADPH + H+ (R00844, EC 1.1.1.94). Catalysed by glycerol-3-phosphate dehydrogenase (NAD(P)+): GFH31_07160.
  sn-Glycerol 3-phosphate => 1-Acyl-sn-glycerol 3-phosphate. Acyl phosphate + sn-Glycerol 3-phosphate <=> 1-Acyl-sn-glycerol 3-phosphate + Orthophosphate (R12241, EC 2.3.1.275). Catalysed by acyl phosphate:glycerol-3-phosphate acyltransferase: plsY (GFH31_03925).
  Phosphatidylserine => 2-Acyl-sn-glycero-3-phosphoserine. Phosphatidylserine + H2O <=> 2-Acyl-sn-glycero-3-phosphoserine + Fatty acid (R04034, EC 3.1.1.32). Catalysed by phospholipase A1/A2: GFH31_06205.
  Phosphatidylethanolamine => 1-Acyl-sn-glycero-3-phosphoethanolamine. Phosphatidylethanolamine + H2O <=> 1-Acyl-sn-glycero-3-phosphoethanolamine + Fatty acid (R02053, EC 3.1.1.4). Catalysed by phospholipase A1/A2: GFH31_06205.
  sn-Glycero-3-phosphoethanolamine => Ethanolamine + sn-Glycerol 3-phosphate. sn-Glycero-3-phosphoethanolamine + H2O <=> Ethanolamine + sn-Glycerol 3-phosphate (R01470, EC 3.1.4.46). Catalysed by glycerophosphoryl diester phosphodiesterase: GFH31_04565, GFH31_08090, GFH31_04185.
  Phosphatidylethanolamine => 2-Acyl-sn-glycero-3-phosphoethanolamine. Phosphatidylethanolamine + H2O <=> 2-Acyl-sn-glycero-3-phosphoethanolamine + Fatty acid (R02054, EC 3.1.1.32). Catalysed by phospholipase A1/A2: GFH31_06205.
  Phosphatidylglycerol => Cardiolipin. 2 Phosphatidylglycerol <=> Cardiolipin + Glycerol (R07390, EC 2.7.8.-). Catalysed by cardiolipin synthase A/B: cls (GFH31_05490).

This pathway is Glycerophospholipid metabolism - Alistipes sp. dk3624.
KEGG pathway ald00564
Class: Metabolism > Lipid metabolism

Modules complete in this genome:
  Phosphatidylethanolamine (PE) biosynthesis, PA => PS => PE (M00093)
